Pathway: Butanoate metabolism - Postia placenta
KEGG pathway ppl00650
Organism: Postia placenta (Eukaryotes > Fungi > Basidiomycetes > Agaricomycetes)
The steps and any description are KEGG's general ones. This genome's genes are matched to them by orthology.
Only part of this genome's gene assignments is listed here.
Class: Metabolism > Carbohydrate metabolism

## Reactions
  (S)-3-Hydroxy-3-methylglutaryl-CoA => Acetoacetate + Acetyl-CoA. (S)-3-Hydroxy-3-methylglutaryl-CoA <=> Acetyl-CoA + Acetoacetate (R01360, EC 4.1.3.4). Catalysed by hydroxymethylglutaryl-CoA lyase: POSPLDRAFT_102376, POSPLDRAFT_33879.
  4-Aminobutanoate <=> Succinate semialdehyde. 4-Aminobutanoate + 2-Oxoglutarate <=> Succinate semialdehyde + L-Glutamate (R01648, EC 2.6.1.19). Catalysed by 4-aminobutyrate aminotransferase: POSPLDRAFT_89437.
  Acetoacetate => Acetoacetyl-CoA. ATP + Acetoacetate + CoA <=> AMP + Diphosphate + Acetoacetyl-CoA (R01357, EC 6.2.1.16). Catalysed by acetoacetyl-CoA synthetase: POSPLDRAFT_89541.
  Crotonoyl-CoA <=> (S)-3-Hydroxybutanoyl-CoA. (S)-3-Hydroxybutanoyl-CoA <=> Crotonoyl-CoA + H2O (R03026, EC 4.2.1.17). Catalysed by enoyl-CoA hydratase: POSPLDRAFT_88581.
  (S)-3-Hydroxybutanoyl-CoA <=> Acetoacetyl-CoA. (S)-3-Hydroxybutanoyl-CoA + NADP+ <=> Acetoacetyl-CoA + NADPH + H+ (R01976, EC 1.1.1.157). Catalysed by 3-hydroxybutyryl-CoA dehydrogenase: POSPLDRAFT_88727.
